Pathway: Tyrosine metabolism - Halodesulfurarchaeum formicicum HTSR1
KEGG pathway halh00350
Organism: Halodesulfurarchaeum formicicum HTSR1 (Prokaryotes > Archaea > Methanobacteriota > Halodesulfurarchaeum)
Genes are placed on KEGG's reference pathway by orthology. The organism may not use every step.
Class: Metabolism > Amino acid metabolism

[Reactions]
  L-Tyrosine <=> 3-(4-Hydroxyphenyl)pyruvate. L-Tyrosine + 2-Oxoglutarate <=> 3-(4-Hydroxyphenyl)pyruvate + L-Glutamate (R00734, EC 2.6.1.1, 2.6.1.9). Catalysed by aspartate aminotransferase: aspC4 (HTSR_1169), aspC5 (HTSR_1188), aspC3 (HTSR_0975); histidinol-phosphate aminotransferase: hisC (HTSR_0911).
  L-Tyrosine => Tyramine. L-Tyrosine <=> Tyramine + CO2 (R00736, EC 4.1.1.25). Catalysed by tyrosine decarboxylase / aspartate 1-decarboxylase: gadD (HTSR_1425).
  Succinate semialdehyde => Succinate. Succinate semialdehyde + NAD+ + H2O <=> Succinate + NADH + H+ (R00713, EC 1.2.1.16). Catalysed by succinate-semialdehyde dehydrogenase / glutarate-semialdehyde dehydrogenase: gabD (HTSR_1496).
  Succinate semialdehyde => Succinate. Succinate semialdehyde + NADP+ + H2O <=> Succinate + NADPH + H+ (R00714, EC 1.2.1.16, 1.2.1.79). Catalysed by succinate-semialdehyde dehydrogenase / glutarate-semialdehyde dehydrogenase: gabD.
